Amino acid metabolism > degradation > branched-chain amino acid > leucine > hydroxymethylglutaryl-CoA lyase
Sequoiadendron giganteum, MapMan bin assignment (PLAZA 5.0)

Identifier: 4.2.7.5.2
Parent bin: Amino acid metabolism > degradation > branched-chain amino acid > leucine

Genes assigned to this bin (1):
- SEGI_25442
